Organism: Marivirga sericea. Proteins placed by automatic annotation (unreviewed entries).

Sub-pathway: (S)-tetrahydrodipicolinate from L-aspartate
Step 1 of 4: aspartate kinase (EC 2.7.2.4). Genes: SAMN05661096_03654 (A0A1X7LA18)
  L-aspartate + ATP = 4-phospho-L-aspartate + ADP [RHEA:23776]
Step 1 of 4: aspartate kinase (EC 2.7.2.4); homoserine dehydrogenase (EC 1.1.1.3). Genes: SAMN05661096_01983 (A0A1X7JSH7)
  L-aspartate + ATP = 4-phospho-L-aspartate + ADP [RHEA:23776]
  L-homoserine + NADP(+) = L-aspartate 4-semialdehyde + NADPH + H(+) [RHEA:15761]
  L-homoserine + NAD(+) = L-aspartate 4-semialdehyde + NADH + H(+) [RHEA:15757]
Step 2 of 4: aspartate-semialdehyde dehydrogenase (EC 1.2.1.11). Genes: asd (SAMN05661096_03874, A0A1X7LE55)
  L-aspartate 4-semialdehyde + phosphate + NADP(+) = 4-phospho-L-aspartate + NADPH + H(+) [RHEA:24284]
Step 3 of 4: 4-hydroxy-tetrahydrodipicolinate synthase (EC 4.3.3.7). Genes: dapA (SAMN05661096_00978, A0A1X7IR79)
  L-aspartate 4-semialdehyde + pyruvate = (2S,4S)-4-hydroxy-2,3,4,5-tetrahydrodipicolinate + H2O + H(+) [RHEA:34171]
Step 4 of 4: 4-hydroxy-tetrahydrodipicolinate reductase (EC 1.17.1.8). Genes: dapB (SAMN05661096_02038, A0A1X7JWB3)
  (S)-2,3,4,5-tetrahydrodipicolinate + NAD(+) + H2O = (2S,4S)-4-hydroxy-2,3,4,5-tetrahydrodipicolinate + NADH + H(+) [RHEA:35323]
  (S)-2,3,4,5-tetrahydrodipicolinate + NADP(+) + H2O = (2S,4S)-4-hydroxy-2,3,4,5-tetrahydrodipicolinate + NADPH + H(+) [RHEA:35331]

Sub-pathway: DL-2,6-diaminopimelate from LL-2,6-diaminopimelate
Step 1 of 1: diaminopimelate epimerase (EC 5.1.1.7). Genes: dapF (SAMN05661096_01496, A0A1X7JAC4)
  (2S,6S)-2,6-diaminopimelate = meso-2,6-diaminopimelate [RHEA:15393]

Sub-pathway: L-lysine from DL-2,6-diaminopimelate
Step 1 of 1: diaminopimelate decarboxylase (EC 4.1.1.20). Genes: lysA (SAMN05661096_02977, A0A1X7KQN8)
  meso-2,6-diaminopimelate + H(+) = L-lysine + CO2 [RHEA:15101]

Pathway: L-lysine biosynthesis via DAP pathway (amino-acid biosynthesis) in Marivirga sericea.
